Organism: Naumovozyma dairenensis CBS 421. Proteins placed by automatic annotation (unreviewed entries).

Other members. Genes: NDAI0H00220 (NDAI_0H00220, G0WEI5)

Pathway: glycerol degradation via glycerol kinase pathway (polyol metabolism) in Naumovozyma dairenensis CBS 421.
